Metabolic network rhea_BOVIN of Bos taurus (Bovine): one group of reactions.

- H(+) (translocated) <=> H(+) [generic compartment 1]
- NADH + 2 H(+) + 13-cis-retinoate <=> 13-cis-retinal + NAD(+) + H2O [generic compartment 1]. Genes: ALDH1A1
- adenosine 3',5'-bisphosphate + H(+) + 3,3'-diiodo-L-thyronine sulfate <=> 3'-phosphoadenylyl sulfate + 3,3'-diiodo-L-thyronine [generic compartment 1]. Genes: SULT1B1
- kinetensin-(1-8) + L-leucine <=> kinetensin + H2O [generic compartment 1]. Genes: ACE2
- NADH + N-(2-carboxyethyl)spermidine + 2 H(+) <=> NAD(+) + spermine monoaldehyde + H2O [generic compartment 1]. Genes: ALDH9A1
- (8Z,11Z,14Z)-eicosatrienoyl-CoA + NADP(+) <=> NADPH + (2E,8Z,11Z,14Z)-eicosatetraenoyl-CoA + H(+) [generic compartment 1]. Genes: TECR
- (7Z,10Z,13Z,16Z,19Z)-docosapentaenoyl-CoA + NADP(+) <=> NADPH + H(+) + (2E,7Z,10Z,13Z,16Z,19Z)-docosahexaenoyl-CoA [generic compartment 1]. Genes: TECR
- all-trans-retinol <=> 9-cis-retinol [generic compartment 1]. Genes: DEGS1
- all-trans-retinol <=> 13-cis-retinol [generic compartment 1]. Genes: DEGS1
- thiocyanate + H(+) + H2O2 <=> hypothiocyanous acid + H2O [generic compartment 1]. Genes: LPO
- adenosine 3',5'-bisphosphate + dopamine 4-O-sulfate + H(+) <=> 3'-phosphoadenylyl sulfate + dopamine [generic compartment 1]. Genes: SULT1B1
- 2 oxidized [2Fe-2S]-[ferredoxin] + 3,4-dihydroxy-5-(all-trans-hexaprenyl)benzoate + H2O <=> 2 reduced [2Fe-2S]-[ferredoxin] + 4-hydroxy-3-(all-trans-hexaprenyl)benzoate + O2 [generic compartment 1]. Genes: COQ6
- L-lysyl-[lipoyl-carrier protein] + (R)-lipoyl-5'-AMP <=> N(6)-[(R)-lipoyl]-L-lysyl-[lipoyl-carrier protein] + AMP [generic compartment 1]. Genes: LIPT1
- diphosphate + squalene + NAD(+) <=> NADH + H(+) + presqualene diphosphate [generic compartment 1]. Genes: FDFT1
- N(6)-propanoyl-L-lysyl-[protein] + NAD(+) + H2O <=> L-lysyl-[protein] + nicotinamide + 3''-O-propanoyl-ADP-D-ribose [generic compartment 1]. Genes: SIRT7
- GTP + ATP <=> diphosphate + pppGp(2'-5')A [generic compartment 1]. Genes: CGAS
- 2',3'-cGAMP + diphosphate <=> pppGp(2'-5')A [generic compartment 1]. Genes: CGAS
- oxidized [electron-transfer flavoprotein] + propanoyl-CoA <=> reduced [electron-transfer flavoprotein] + acryloyl-CoA [generic compartment 1]. Genes: ACAD8
- a 1,2-diacyl-sn-glycerol + CoA <=> an acyl-CoA + a 2-acylglycerol [generic compartment 1]. Genes: MOGAT1
- (9Z)-octadecenoyl-CoA + 1-hexadecanoyl-sn-glycero-3-phosphate <=> CoA + 1-hexadecanoyl-2-(9Z-octadecenoyl)-sn-glycero-3-phosphate [generic compartment 1]. Genes: AGPAT1
- CoA + a 1,2-diacyl-sn-glycero-3-phospho-(1D-myo-inositol) <=> a 1-acyl-sn-glycero-3-phospho-(1D-myo-inositol) + an acyl-CoA [generic compartment 1]. Genes: MBOAT7
- CoA + a 1,2-diacyl-sn-glycero-3-phospho-(1'-sn-glycerol) <=> an acyl-CoA + 1-acyl-sn-glycero-3-phospho-(1'-sn-glycerol) [generic compartment 1]. Genes: GPAM
- an N-acylsphing-4-enine + phosphate <=> an N-acylsphing-4-enine 1-phosphate + H2O [generic compartment 1]. Genes: PLPP2 or PLPP3
- 2 reduced [adrenodoxin] + cholesterol + O2 <=> 2 oxidized [adrenodoxin] + (22R)-hydroxycholesterol + H2O [generic compartment 1]. Genes: CYP11A1
- 2 reduced [adrenodoxin] + (22R)-hydroxycholesterol + O2 <=> 2 oxidized [adrenodoxin] + (20R,22R)-20,22-dihydroxycholesterol + H2O [generic compartment 1]. Genes: CYP11A1
- 2 reduced [adrenodoxin] + (20R,22R)-20,22-dihydroxycholesterol + O2 <=> 2 oxidized [adrenodoxin] + pregnenolone + 4-methylpentanal + 2 H2O [generic compartment 1]. Genes: CYP11A1
- a fatty acid + a 1,2-diacylglycerol <=> a triacylglycerol + H2O [generic compartment 1]. Genes: PNPLA2
- 3-oxohexadecasphinganine + CoA + CO2 <=> tetradecanoyl-CoA + H(+) + L-serine [generic compartment 1]. Genes: SPTLC1
- 3-oxotetradecasphinganine + CoA + CO2 <=> dodecanoyl-CoA + H(+) + L-serine [generic compartment 1]. Genes: SPTLC1
- dodecanoyl-CoA + sn-glycerol 3-phosphate <=> 1-dodecanoyl-sn-glycerol 3-phosphate + CoA [generic compartment 1]. Genes: GPAM or GPAT4
- (5Z,8Z,11Z,14Z)-eicosatetraenoyl-CoA + 1-hexadecanoyl-sn-glycero-3-phosphocholine <=> CoA + 1-hexadecanoyl-2-(5Z,8Z,11Z,14Z-eicosatetraenoyl)-sn-glycero-3-phosphocholine [generic compartment 1]. Genes: LPCAT3 or MBOAT7
- (5Z,8Z,11Z,14Z)-eicosatetraenoyl-CoA + 1-hexadecanoyl-sn-glycero-3-phosphoethanolamine <=> CoA + 1-hexadecanoyl-2-(5Z,8Z,11Z,14Z-eicosatetraenoyl)-sn-glycero-3-phosphoethanolamine [generic compartment 1]. Genes: LPCAT3
- phosphocholine + a 1-O-alkyl-sn-glycerol <=> a 1-O-alkyl-sn-glycero-3-phosphocholine + H2O [generic compartment 1]. Genes: ENPP6
- (9Z)-octadecenoyl-CoA + sphinganine <=> CoA + H(+) + N-(9Z-octadecenoyl)-sphinganine [generic compartment 1]. Genes: CERS2
- N-(2-hydroxydocosanoyl)-sphinganine + CoA + H(+) <=> sphinganine + 2-hydroxydocosanoyl-CoA [generic compartment 1]. Genes: CERS2
- CoA + H(+) + N-(2-hydroxytetracosanoyl)-sphinganine <=> sphinganine + 2-hydroxytetracosanoyl-CoA [generic compartment 1]. Genes: CERS2
- (15Z)-tetracosenoyl-CoA + sphinganine <=> CoA + H(+) + N-(15Z-tetracosenoyl)-sphinganine [generic compartment 1]. Genes: CERS2
- CoA + an N-tetracosenoylsphinganine <=> sphinganine + tetracosenoyl-CoA [generic compartment 1]. Genes: CERS2
- CoA + N-hexacosenoylsphinganine <=> sphinganine + hexacosenoyl-CoA [generic compartment 1]. Genes: CERS2
- tetracosanoyl-CoA + heptadecasphing-4-enine <=> CoA + N-tetracosanoyl-heptadecasphing-4-enine + H(+) [generic compartment 1]. Genes: CERS2
- 2-hydroxytetracosenoyl-CoA + sphinganine <=> CoA + N-(2-hydroxytetracosenoyl)-sphinganine [generic compartment 1]. Genes: CERS2
- (5Z,8Z,11Z,14Z)-eicosatetraenoyl-CoA + 1-octadecanoyl-sn-glycero-3-phospho-(1D-myo-inositol) <=> CoA + 1-octadecanoyl-2-(5Z,8Z,11Z,14Z-eicosatetraenoyl)-sn-glycero-3-phospho-(1D-myo-inositol) [generic compartment 1]. Genes: MBOAT7
- 2 Fe(II)-[cytochrome b5] + hexadecanoyl-CoA + O2 <=> 2 Fe(III)-[cytochrome b5] + (9Z)-hexadecenoyl-CoA + 2 H2O [generic compartment 1]. Genes: SCD5 or SCD
- 2 Fe(II)-[cytochrome b5] + (9Z,12Z,15Z,18Z,21Z)-tetracosapentaenoyl-CoA + O2 <=> 2 Fe(III)-[cytochrome b5] + (6Z,9Z,12Z,15Z,18Z,21Z)-tetracosahexaenoyl-CoA + 2 H2O [generic compartment 1]. Genes: FADS2
- (5Z,8Z,11Z,14Z)-eicosatetraenoyl-CoA + a 1-acyl-sn-glycero-3-phospho-(1D-myo-inositol) <=> CoA + a 1-acyl-2-(5Z,8Z,11Z,14Z-eicosatetraenoyl)-sn-glycero-3-phospho-(1D-myo-inositol) [generic compartment 1]. Genes: MBOAT7
- tetracosanoyl-CoA + sphing-4-enine <=> CoA + N-tetracosanoyl-sphing-4-enine + H(+) [generic compartment 1]. Genes: CERS2
- CoA + N-(tetracosenoyl)-sphing-4-enine <=> sphing-4-enine + tetracosenoyl-CoA [generic compartment 1]. Genes: CERS2
- 1-(9Z,12Z,15Z)-octadecatrienoyl-sn-glycero-3-phosphate + (9Z)-octadecenoyl-CoA <=> CoA + 1-(9Z,12Z,15Z)-octadecatrienoyl-2-(9Z)-octadecenoyl-sn-glycero-3-phosphate [generic compartment 1]. Genes: AGPAT1
- hexadecanoyl-CoA + 1-(9Z-octadecenoyl)-sn-glycero-3-phosphate <=> CoA + 1-(9Z)-octadecenoyl-2-hexadecanoyl-sn-glycero-3-phosphate [generic compartment 1]. Genes: AGPAT1
- octadecanoyl-CoA + 1-(9Z-octadecenoyl)-sn-glycero-3-phosphate <=> CoA + 1-(9Z-octadecenoyl)-2-octadecanoyl-sn-glycero-3-phosphate [generic compartment 1]. Genes: AGPAT1
- heptadecanoyl-CoA + 1-(9Z-octadecenoyl)-sn-glycero-3-phosphate <=> CoA + 1-(9Z)-octadecenoyl-2-heptadecanoyl-sn-glycero-3-phosphate [generic compartment 1]. Genes: AGPAT1
- CoA + 1-(9Z)-octadecenoyl-2-(9Z,12Z)-octadecadienoyl-sn-glycero-3-phosphate <=> 1-(9Z-octadecenoyl)-sn-glycero-3-phosphate + (9Z,12Z)-octadecadienoyl-CoA [generic compartment 1]. Genes: AGPAT1
- tetradecanoyl-CoA + 1-(9Z-octadecenoyl)-sn-glycero-3-phosphate <=> CoA + 1-(9Z)-octadecenoyl-2-tetradecanoyl-sn-glycero-3-phosphate [generic compartment 1]. Genes: AGPAT1
- CoA + 1-(9Z)-octadecenoyl-2-pentadecanoyl-sn-glycero-3-phosphate <=> pentadecanoyl-CoA + 1-(9Z-octadecenoyl)-sn-glycero-3-phosphate [generic compartment 1]. Genes: AGPAT1
- 1-(6Z,9Z,12Z-octadecatrienoyl)-sn-glycero-3-phosphate + (9Z)-octadecenoyl-CoA <=> CoA + (6Z,9Z,12Z)-octadecatrienoyl-2-(9Z)-octadecenoyl-sn-glycero-3-phosphate [generic compartment 1]. Genes: AGPAT1
- 1-eicosanoyl-sn-glycero-3-phosphate + (9Z)-octadecenoyl-CoA <=> CoA + 1-eicosanoyl-2-(9Z)-octadecenoyl-sn-glycero-3-phosphate [generic compartment 1]. Genes: AGPAT1
- (9Z)-octadecenoyl-CoA + 1-tetradecanoyl-sn-glycerol 3-phosphate <=> CoA + 1-tetradecanoyl-2-(9Z)-octadecenoyl-sn-glycero-3-phosphate [generic compartment 1]. Genes: AGPAT1
- CoA + 1-(9Z,12Z)-octadecadienoyl-sn-glycero-3-phosphate <=> sn-glycerol 3-phosphate + (9Z,12Z)-octadecadienoyl-CoA [generic compartment 1]. Genes: GPAM or GPAT4
- CoA + 1-(9Z-octadecenoyl)-2-(9Z,12Z-octadienoyl)-sn-glycero-3-phospho-L-serine <=> 1-(9Z-octadecenoyl)-sn-glycero-3-phospho-L-serine + (9Z,12Z)-octadecadienoyl-CoA [generic compartment 1]. Genes: LPCAT3
- (5Z,8Z,11Z,14Z)-eicosatetraenoyl-CoA + 1-(9Z-octadecenoyl)-sn-glycero-3-phospho-L-serine <=> CoA + 1-(9Z-octadecenoyl)-2-(5Z,8Z,11Z,14Z-eicosatetraenoyl)-sn-glycero-3-phospho-L-serine [generic compartment 1]. Genes: LPCAT3
- hexadecanoyl-CoA + 1-(9Z-octadecenoyl)-sn-glycero-3-phosphocholine <=> CoA + 1-(9Z-octadecenoyl)-2-hexadecanoyl-sn-glycero-3-phosphocholine [generic compartment 1]. Genes: LPCAT3
- (9Z)-octadecenoyl-CoA + 1-(9Z-octadecenoyl)-sn-glycero-3-phosphocholine <=> CoA + 1,2-di-(9Z-octadecenoyl)-sn-glycero-3-phosphocholine [generic compartment 1]. Genes: LPCAT3
- CoA + 1-(9Z)-octadecenoyl-2-(9Z,12Z)-octadecadienoyl-sn-glycero-3-phosphocholine <=> 1-(9Z-octadecenoyl)-sn-glycero-3-phosphocholine + (9Z,12Z)-octadecadienoyl-CoA [generic compartment 1]. Genes: LPCAT3
- (5Z,8Z,11Z,14Z)-eicosatetraenoyl-CoA + 1-(9Z-octadecenoyl)-sn-glycero-3-phosphocholine <=> CoA + 1-(9Z)-octadecenoyl-2-(5Z,8Z,11Z,14Z)-icosatetraenoyl-sn-glycero-3-phosphocholine [generic compartment 1]. Genes: LPCAT3
- (9Z)-octadecenoyl-CoA + 1-(9Z-octadecenoyl)-sn-glycero-3-phospho-L-serine <=> CoA + 1,2-di-(9Z)-octadecenoyl-sn-glycero-3-phospho-L-serine [generic compartment 1]. Genes: LPCAT3
- (5Z,8Z,11Z,14Z)-eicosatetraenoyl-CoA + 1-(9Z-octadecenoyl)-sn-glycero-3-phosphate <=> CoA + 1-(9Z)-octadecenoyl-2-(5Z,8Z,11Z,14Z)-eicosatetraenoyl-sn-glycero-3-phosphate [generic compartment 1]. Genes: AGPAT1
- (5Z,8Z,11Z,14Z)-eicosatetraenoyl-CoA + 1-octadecanoyl-sn-glycero-3-phosphocholine <=> CoA + 1-octadecanoyl-2-(5Z,8Z,11Z,14Z-eicosatetraenoyl)-sn-glycero-3-phosphocholine [generic compartment 1]. Genes: LPCAT3
- (5Z,8Z,11Z,14Z)-eicosatetraenoyl-CoA + 1-dodecanoyl-sn-glycero-3-phosphocholine <=> CoA + 1-dodecanoyl-2-(5Z,8Z,11Z,14Z)-eicosatetraenoyl-sn-glycero-3-phosphocholine [generic compartment 1]. Genes: LPCAT3
- (5Z,8Z,11Z,14Z)-eicosatetraenoyl-CoA + 1-eicosanoyl-sn-glycero-3-phosphocholine <=> CoA + 1-eicosanoyl-2-(5Z,8Z,11Z,14Z)-eicosatetraenoyl-sn-glycero-3-phosphocholine [generic compartment 1]. Genes: LPCAT3
- (5Z,8Z,11Z,14Z)-eicosatetraenoyl-CoA + 1-(9Z-octadecenoyl)-sn-glycero-3-phosphoethanolamine <=> CoA + 1-(9Z)-octadecenoyl-2-(5Z,8Z,11Z,14Z)-eicosatetraenoyl-sn-glycero-3-phosphoethanolamine [generic compartment 1]. Genes: LPCAT3
- CoA + 1-(9Z)-octadecenoyl-2-(9Z,12Z)-octadecadienoyl-sn-glycero-3-phosphoethanolamine <=> 1-(9Z-octadecenoyl)-sn-glycero-3-phosphoethanolamine + (9Z,12Z)-octadecadienoyl-CoA [generic compartment 1]. Genes: LPCAT3
- hexadecanoyl-CoA + 1-dodecanoyl-sn-glycero-3-phosphocholine <=> CoA + 1-dodecanoyl-2-hexadecanoyl-sn-glycero-3-phosphocholine [generic compartment 1]. Genes: LPCAT3
- dodecanoyl-CoA + 1-hexadecanoyl-sn-glycero-3-phosphocholine <=> CoA + 1-hexadecanoyl-2-dodecanoyl-sn-glycero-3-phosphocholine [generic compartment 1]. Genes: LPCAT3
- hexadecanoyl-CoA + 1-octadecanoyl-sn-glycero-3-phosphocholine <=> CoA + 1-octadecanoyl-2-hexadecanoyl-sn-glycero-3-phosphocholine [generic compartment 1]. Genes: LPCAT3
- (9Z)-octadecenoyl-CoA + 1-hexadecanoyl-sn-glycero-3-phospho-L-serine <=> CoA + 1-hexadecanoyl-2-(9Z-octadecenoyl)-sn-glycero-3-phospho-L-serine [generic compartment 1]. Genes: LPCAT3
- CoA + 1-hexadecanoyl-2-(9Z,12Z-octadecadienoyl)-sn-glycero-3-phospho-L-serine <=> (9Z,12Z)-octadecadienoyl-CoA + 1-hexadecanoyl-sn-glycero-3-phospho-L-serine [generic compartment 1]. Genes: LPCAT3
- (5Z,8Z,11Z,14Z)-eicosatetraenoyl-CoA + 1-hexadecanoyl-sn-glycero-3-phospho-L-serine <=> CoA + 1-hexadecanoyl-2-(5Z,8Z,11Z,14Z-eicosatetraenoyl)-sn-glycero-3-phospho-L-serine [generic compartment 1]. Genes: LPCAT3
- (5Z,8Z,11Z,14Z)-eicosatetraenoyl-CoA + a 1-acyl-sn-glycero-3-phosphocholine <=> CoA + 1-acyl-2-(5Z,8Z,11Z,14Z-eicosatetraenoyl)-sn-glycero-3-phosphocholine [generic compartment 1]. Genes: LPCAT3
- a 1-acyl-sn-glycero-3-phosphocholine + (9Z,12Z)-octadecadienoyl-CoA <=> CoA + 1-acyl-2-(9Z,12Z)-octadecadienoyl-sn-glycero-3-phosphocholine [generic compartment 1]. Genes: LPCAT3
- CoA + 1-acyl-2-(9Z,12Z-octadecadienoyl)-sn-glycero-3-phospho-L-serine <=> a 1-acyl-sn-glycero-3-phospho-L-serine + (9Z,12Z)-octadecadienoyl-CoA [generic compartment 1]. Genes: LPCAT3
- (5Z,8Z,11Z,14Z)-eicosatetraenoyl-CoA + a 1-acyl-sn-glycero-3-phospho-L-serine <=> CoA + 1-acyl-2-(5Z,8Z,11Z,14Z-eicosatetraenoyl)-sn-glycero-3-phospho-L-serine [generic compartment 1]. Genes: LPCAT3
- (5Z,8Z,11Z,14Z)-eicosatetraenoyl-CoA + a 1-acyl-sn-glycero-3-phosphoethanolamine <=> CoA + 1-acyl-2-(5Z,8Z,11Z,14Z)-eicosatetraenoyl-sn-glycero-3-phosphoethanolamine [generic compartment 1]. Genes: LPCAT3
- a 1-acyl-sn-glycero-3-phosphoethanolamine + (9Z,12Z)-octadecadienoyl-CoA <=> CoA + 1-acyl-2-(9Z,12Z)-octadecadienoyl-sn-glycero-3-phosphoethanolamine [generic compartment 1]. Genes: LPCAT3
- dodecanoyl-CoA + 1-(9Z-octadecenoyl)-sn-glycero-3-phosphate <=> CoA + 1-(9Z)-octadecenoyl-2-dodecanoyl-sn-glycero-3-phosphate [generic compartment 1]. Genes: AGPAT1
- CoA + 1-(9Z)-octadecenoyl-2-(11Z)-octadecenoyl-sn-glycero-3-phosphate <=> (11Z)-octadecenoyl-CoA + 1-(9Z-octadecenoyl)-sn-glycero-3-phosphate [generic compartment 1]. Genes: AGPAT1
- CoA + 1-(9Z)-octadecenoyl-2-(6Z)-octadecenoyl-sn-glycero-3-phosphate <=> (6Z)-octadecenoyl-CoA + 1-(9Z-octadecenoyl)-sn-glycero-3-phosphate [generic compartment 1]. Genes: AGPAT1
- (5Z,8Z,11Z,14Z)-eicosatetraenoyl-CoA + a 1-O-(1Z-alkenyl)-sn-glycero-3-phosphoethanolamine <=> CoA + 1-O-(1Z)-alkenyl-2-(5Z,8Z,11Z,14Z)-eicosatetraenoyl-sn-glycero-3-phosphoethanolamine [generic compartment 1]. Genes: LPCAT3
- hexadecanoyl-CoA + 1-tetradecanoyl-sn-glycero-3-phosphocholine <=> CoA + 1-tetradecanoyl-2-hexadecanoyl-sn-glycero-3-phosphocholine [generic compartment 1]. Genes: LPCAT3
- (9Z)-octadecenoyl-CoA + 1-(9Z-octadecenoyl)-glycerol <=> CoA + 1,2-di-(9Z-octadecenoyl)-glycerol [generic compartment 1]. Genes: DGAT1 or DGAT2 or MOGAT1
- butanoyl-CoA + 2-(9Z-octadecenoyl)-glycerol <=> CoA + 1-butanoyl-2-(9Z)-octadecenoyl-sn-glycerol [generic compartment 1]. Genes: MOGAT1
- octanoyl-CoA + 2-(9Z-octadecenoyl)-glycerol <=> CoA + 1-octanoyl-2-(9Z)-octadecenoyl-sn-glycerol [generic compartment 1]. Genes: MOGAT1
- 1-dodecanoyl-2-(9Z)-octadecenoyl-sn-glycerol + CoA <=> dodecanoyl-CoA + 2-(9Z-octadecenoyl)-glycerol [generic compartment 1]. Genes: MOGAT1
- tetradecanoyl-CoA + 2-(9Z-octadecenoyl)-glycerol <=> CoA + 1-tetradecanoyl-2-(9Z)-octadecenoyl-sn-glycerol [generic compartment 1]. Genes: MOGAT1
- hexadecanoyl-CoA + 2-(9Z-octadecenoyl)-glycerol <=> CoA + 1-hexadecanoyl-2-(9Z-octadecenoyl)-sn-glycerol [generic compartment 1]. Genes: DGAT1 or DGAT2
- octadecanoyl-CoA + 2-(9Z-octadecenoyl)-glycerol <=> CoA + 1-octadecanoyl-2-(9Z-octadecenoyl)-sn-glycerol [generic compartment 1]. Genes: MOGAT1
- eicosanoyl-CoA + 2-(9Z-octadecenoyl)-glycerol <=> CoA + 1-eicosanoyl-2-(9Z)-octadecenoyl-sn-glycerol [generic compartment 1]. Genes: MOGAT1
- 2-(9Z-octadecenoyl)-glycerol + (9Z,12Z)-octadecadienoyl-CoA <=> CoA + 1-(9Z,12Z)-octadecadienoyl-2-(9Z)-octadecenoyl-sn-glycerol [generic compartment 1]. Genes: MOGAT1
- (5Z,8Z,11Z,14Z)-eicosatetraenoyl-CoA + 2-(9Z-octadecenoyl)-glycerol <=> CoA + 1-(5Z,8Z,11Z,14Z)-eicosatetraenoyl-2-(9Z)-octadecenoyl-sn-glycerol [generic compartment 1]. Genes: MOGAT1
- 1-dodecanoyl-2-(9Z)-octadecenoyl-sn-glycerol + CoA <=> 1-dodecanoylglycerol + (9Z)-octadecenoyl-CoA [generic compartment 1]. Genes: MOGAT1
- (9Z)-octadecenoyl-CoA + 1-tetradecanoyl-sn-glycerol <=> CoA + 1-tetradecanoyl-2-(9Z)-octadecenoyl-sn-glycerol [generic compartment 1]. Genes: MOGAT1
- (9Z)-octadecenoyl-CoA + 1-hexadecanoyl-sn-glycerol <=> CoA + 1-hexadecanoyl-2-(9Z-octadecenoyl)-glycerol [generic compartment 1]. Genes: MOGAT1
- (9Z)-octadecenoyl-CoA + 1-(9Z,12Z-octadecadienoyl)-sn-glycerol <=> CoA + 1-(9Z,12Z)-octadecadienoyl-2-(9Z)-octadecenoyl-sn-glycerol [generic compartment 1]. Genes: MOGAT1
- (9Z)-octadecenoyl-CoA + 1-(9Z,12Z,15Z-octadecatrienoyl)-glycerol <=> CoA + 1-(9Z,12Z,15Z-octadecatrienoyl)-2-(9Z-octadecenoyl)-glycerol [generic compartment 1]. Genes: MOGAT1
- (9Z)-octadecenoyl-CoA + 1-(5Z,8Z,11Z,14Z-eicosatetraenoyl)-glycerol <=> CoA + 1-(5Z,8Z,11Z,14Z)-eicosatetraenoyl-2-(9Z)-octadecenoyl-sn-glycerol [generic compartment 1]. Genes: MOGAT1
- hexadecanoyl-CoA + 1,2-di-(9Z-octadecenoyl)-sn-glycerol <=> CoA + 1,2-di-(9Z)-octadecenoyl-3-hexadecanoyl-sn-glycerol [generic compartment 1]. Genes: DGAT1 or DGAT2
- hexadecanoyl-CoA + hexadecane-1,2-diol <=> CoA + 2-hydroxyhexadecyl hexadecanoate [generic compartment 1]. Genes: DGAT1
- reduced [NADPH--hemoprotein reductase] + androst-4-ene-3,17-dione + O2 <=> oxidized [NADPH--hemoprotein reductase] + 19-hydroxyandrost-4-ene-3,17-dione + H2O [generic compartment 1]. Genes: CYP19A1
- reduced [NADPH--hemoprotein reductase] + 19-hydroxyandrost-4-ene-3,17-dione + O2 <=> oxidized [NADPH--hemoprotein reductase] + 19-oxo-androst-4-ene-3,17-dione + 2 H2O [generic compartment 1]. Genes: CYP19A1
- reduced [NADPH--hemoprotein reductase] + 19-oxo-androst-4-ene-3,17-dione + O2 <=> oxidized [NADPH--hemoprotein reductase] + estrone + formate + H2O [generic compartment 1]. Genes: CYP19A1
- 2 hexadecanoyl-CoA + hexadecane-1,2-diol <=> 2 CoA + 1,2-O,O-dihexadecanoyl-1,2-hexadecanediol [generic compartment 1]. Genes: DGAT1
- (9Z)-octadecenoyl-CoA + 1-octadecanoyl-2-(5Z,8Z,11Z,14Z-eicosatetraenoyl)-sn-glycerol <=> CoA + 1-octadecanoyl-2-(5Z,8Z,11Z,14Z)-eicosatetraenoyl-3-(9Z)-octadecenoyl-sn-glycerol [generic compartment 1]. Genes: DGAT1
- 1,2-di-(9Z-octadecenoyl)-glycerol + glycerol <=> 2 1-(9Z-octadecenoyl)-glycerol [generic compartment 1]. Genes: PNPLA2
- 1,2,3-tri-(9Z-octadecenoyl)-glycerol + glycerol <=> 1,2-di-(9Z-octadecenoyl)-glycerol + 1-(9Z-octadecenoyl)-glycerol [generic compartment 1]. Genes: PNPLA2
- 1,2,3-tri-(9Z-octadecenoyl)-glycerol + glycerol <=> 1,3-di-(9Z-octadecenoyl)-glycerol + 1-(9Z-octadecenoyl)-glycerol [generic compartment 1]. Genes: PNPLA2
- H(+) + octadecanoate + glycerol <=> 1-octadecanoylglycerol + H2O [generic compartment 1]. Genes: ABHD12
- 1,2,3-tri-(9Z-octadecenoyl)-glycerol + H2O <=> (9Z)-octadecenoate + 1,2-di-(9Z-octadecenoyl)-glycerol + H(+) [generic compartment 1]. Genes: LIPE or PNPLA2 or DGAT1
- 2-(9Z-octadecenoyl)-glycerol + (9Z)-octadecenoate + H(+) <=> 2,3-di-(9Z)-octadecenoyl-sn-glycerol + H2O [generic compartment 1]. Genes: LIPE
- 1,2,3-tri-(9Z-octadecenoyl)-glycerol + H2O <=> 1,3-di-(9Z-octadecenoyl)-glycerol + (9Z)-octadecenoate + H(+) [generic compartment 1]. Genes: PNPLA2
- 1,2,3-tri-(9Z-octadecenoyl)-glycerol + H2O <=> (9Z)-octadecenoate + 2,3-di-(9Z)-octadecenoyl-sn-glycerol + H(+) [generic compartment 1]. Genes: LIPC or PNPLA2
- (9Z)-hexadecenoate + 1,3-di-(9Z)-hexadecenoylglycerol + H(+) <=> 1,2,3-tri-(9Z)-hexadecenoylglycerol + H2O [generic compartment 1]. Genes: PNPLA2
- (9Z)-hexadecenoate + H(+) + 2,3-di-(9Z)-hexadecenoyl-sn-glycerol <=> 1,2,3-tri-(9Z)-hexadecenoylglycerol + H2O [generic compartment 1]. Genes: PNPLA2
- (9Z,12Z)-octadecadienoate + 1,3-di-(9Z,12Z)-octadecadienoylglycerol + H(+) <=> 1,2,3-tri-(9Z,12Z)-octadecadienoylglycerol + H2O [generic compartment 1]. Genes: PNPLA2
- (9Z,12Z)-octadecadienoate + 2,3-di-(9Z,12Z)-octadecadienoyl-sn-glycerol + H(+) <=> 1,2,3-tri-(9Z,12Z)-octadecadienoylglycerol + H2O [generic compartment 1]. Genes: PNPLA2
- (9Z,12Z,15Z)-octadecatrienoate + 1,3-di-(9Z,12Z,15Z)-octadecatrienoylglycerol + H(+) <=> 1,2,3-tri-(9Z,12Z,15Z)-octadecatrienoylglycerol + H2O [generic compartment 1]. Genes: PNPLA2
- (9Z,12Z,15Z)-octadecatrienoate + H(+) + 2,3-di-(9Z,12Z,15Z)-octadecatrienoyl-sn-glycerol <=> 1,2,3-tri-(9Z,12Z,15Z)-octadecatrienoylglycerol + H2O [generic compartment 1]. Genes: PNPLA2
- hexadecanoate + 1,3-di-(9Z-octadecenoyl)-glycerol + H(+) <=> 1,3-di-(9Z)-octadecenoyl-2-hexadecanoylglycerol + H2O [generic compartment 1]. Genes: PNPLA2
- (9Z)-octadecenoate + 1-(9Z)-octadecenoyl-3-hexadecanoyl-sn-glycerol + H(+) <=> 1,2-di-(9Z)-octadecenoyl-3-hexadecanoyl-sn-glycerol + H2O [generic compartment 1]. Genes: PNPLA2
- hexadecanoate + 2,3-di-(9Z)-octadecenoyl-sn-glycerol + H(+) <=> 1-hexadecanoyl-2,3-di-(9Z)-octadecenoyl-sn-glycerol + H2O [generic compartment 1]. Genes: PNPLA2
- 1,3-di-(9Z)-octadecenoyl-2-hexadecanoylglycerol + H2O <=> (9Z)-octadecenoate + 2-hexadecanoyl-3-(9Z)-octadecenoyl-sn-glycerol + H(+) [generic compartment 1]. Genes: PNPLA2
- (9Z)-octadecenoyl-CoA + 1,3-di-(9Z-octadecenoyl)-glycerol <=> 1,2,3-tri-(9Z-octadecenoyl)-glycerol + CoA [generic compartment 1]. Genes: DGAT1 or DGAT2
- (9Z)-octadecenoyl-CoA + 2,3-di-(9Z)-octadecenoyl-sn-glycerol <=> 1,2,3-tri-(9Z-octadecenoyl)-glycerol + CoA [generic compartment 1]. Genes: DGAT1 or DGAT2
- (9Z)-octadecenoate + (9Z-octadecenoyl)-glycerol <=> 1,2-di-(9Z-octadecenoyl)-glycerol + H2O [generic compartment 1]. Genes: LIPE
- a fatty acid + a 1,3-diacylglycerol <=> a triacylglycerol + H2O [generic compartment 1]. Genes: PNPLA2
- a fatty acid + a 2,3-diacyl-sn-glycerol <=> a triacyl-sn-glycerol + H2O [generic compartment 1]. Genes: PNPLA2
- a fatty acid + a 1-acyl-sn-glycerol <=> a 1,3-diacyl-sn-glycerol + H2O [generic compartment 1]. Genes: ABHD11
- 2-(9Z-octadecenoyl)-glycerol + (9Z)-octadecenoate + H(+) <=> 1,2-di-(9Z-octadecenoyl)-sn-glycerol + H2O [generic compartment 1]. Genes: LIPC
- 1-O-hexadecyl-2-acetyl-sn-glycerol + H2O <=> H(+) + acetate + 1-O-hexadecyl-sn-glycerol [generic compartment 1]. Genes: LIPE or NCEH1
- 1,2,3-tri-(9Z-octadecenoyl)-glycerol + H2O <=> (9Z)-octadecenoate + di-(9Z)-octadecenoylglycerol [generic compartment 1]. Genes: CEL or LIPC or LPL or PNLIPRP2 or LIPE
- (9Z)-octadecenoate + 2-(9Z-octadecenoyl)-3-hexadecanoyl-sn-glycerol + H(+) <=> 1,2-di-(9Z)-octadecenoyl-3-hexadecanoyl-sn-glycerol + H2O [generic compartment 1]. Genes: PNPLA2
- (9Z)-octadecenoate + H(+) + 1-hexadecanoyl-3-(9Z)-octadecenoyl-sn-glycerol <=> 1-hexadecanoyl-2,3-di-(9Z)-octadecenoyl-sn-glycerol + H2O [generic compartment 1]. Genes: PNPLA2
- 1,3-di-(9Z-octadecenoyl)-glycerol + H2O <=> (9Z)-octadecenoate + 3-(9Z-octadecenoyl)-sn-glycerol + H(+) [generic compartment 1]. Genes: LIPC
- 2-(9Z-octadecenoyl)-glycerol + (9Z)-octadecenoate + H(+) <=> 1,2-di-(9Z-octadecenoyl)-glycerol + H2O [generic compartment 1]. Genes: LIPE
- (9Z)-octadecenoate + (9Z-octadecenoyl)-sn-glycero-3-phosphocholine <=> 1,2-di-(9Z-octadecenoyl)-sn-glycero-3-phosphocholine + H2O [generic compartment 1]. Genes: LIPC or LPL or DDHD1
- N-(acetyl)-sphing-4-enine + 1,2-di-(9Z-octadecenoyl)-sn-glycero-3-phosphocholine <=> 1-(9Z-octadecenoyl)-sn-glycero-3-phosphocholine + 1-(9Z-octadecenoyl)-N-(acetyl)-sphing-4-enine [generic compartment 1]. Genes: PLA2G15
- 1,2-di-(9Z-octadecenoyl)-sn-glycero-3-phosphocholine + 1-O-hexadecyl-2-acetyl-sn-glycerol <=> (9Z-octadecenoyl)-sn-glycero-3-phosphocholine + 1-O-hexadecyl-2-acetyl-3-(9Z)-octadecenoyl-sn-glycerol [generic compartment 1]. Genes: PLA2G15
- 1,2-di-(9Z-octadecenoyl)-sn-glycero-3-phosphocholine + 1-O-hexadecylglycerol <=> (9Z-octadecenoyl)-sn-glycero-3-phosphocholine + 1-O-hexadecyl-3-(9Z)-octadecenoylglycerol [generic compartment 1]. Genes: PLA2G15
- 1,2-di-(9Z-octadecenoyl)-sn-glycero-3-phosphocholine + 1-O-hexadecyl-2-O-methyl-sn-glycerol <=> (9Z-octadecenoyl)-sn-glycero-3-phosphocholine + 1-O-hexadecyl-2-O-methyl-3-(9Z)-octadecenoyl-sn-glycerol [generic compartment 1]. Genes: PLA2G15
- 1-hexadecanoyl-sn-glycerol + 1,2-di-(9Z-octadecenoyl)-sn-glycero-3-phosphocholine <=> (9Z-octadecenoyl)-sn-glycero-3-phosphocholine + 1-hexadecanoyl-3-(9Z)-octadecenoyl-sn-glycerol [generic compartment 1]. Genes: PLA2G15
- 3-hexadecanoyl-sn-glycerol + 1,2-di-(9Z-octadecenoyl)-sn-glycero-3-phosphocholine <=> (9Z-octadecenoyl)-sn-glycero-3-phosphocholine + 1-(9Z)-octadecenoyl-3-hexadecanoyl-sn-glycerol [generic compartment 1]. Genes: PLA2G15
- 1,2-di-(9Z-octadecenoyl)-sn-glycero-3-phosphocholine + 2-hexadecanoylglycerol <=> 1-(9Z)-octadecenoyl-2-hexadecanoylglycerol + (9Z-octadecenoyl)-sn-glycero-3-phosphocholine [generic compartment 1]. Genes: PLA2G15
- 1,3-di-(9Z-octadecenoyl)-glycerol + (9Z-octadecenoyl)-sn-glycero-3-phosphocholine <=> 1,2-di-(9Z-octadecenoyl)-sn-glycero-3-phosphocholine + 1-(9Z-octadecenoyl)-sn-glycerol [generic compartment 1]. Genes: PLA2G15
- 1,3-di-(9Z-octadecenoyl)-glycerol + (9Z-octadecenoyl)-sn-glycero-3-phosphocholine <=> 1,2-di-(9Z-octadecenoyl)-sn-glycero-3-phosphocholine + 3-(9Z-octadecenoyl)-sn-glycerol [generic compartment 1]. Genes: PLA2G15
- N-(9Z-octadecenoyl) ethanolamine + 1,2-di-(9Z-octadecenoyl)-sn-glycero-3-phosphocholine <=> (9Z-octadecenoyl)-sn-glycero-3-phosphocholine + 2-[(9Z)-octadecenoylamino]ethyl (9Z)-octadecenoate [generic compartment 1]. Genes: PLA2G15
- 1,2-di-(9Z-octadecenoyl)-sn-glycero-3-phosphocholine + N-(5Z,8Z,11Z,14Z-eicosatetraenoyl)-ethanolamine <=> (9Z-octadecenoyl)-sn-glycero-3-phosphocholine + 2-[(5Z,8Z,11Z,14Z)-eicosatetraenoylamino]ethyl (9Z)-octadecenoate [generic compartment 1]. Genes: PLA2G15
- N-(acetyl)-sphing-4-enine + 1-hexadecanoyl-2-(9Z-octadecenoyl)-sn-glycero-3-phosphocholine <=> 1-hexadecanoyl-sn-glycero-3-phosphocholine + 1-(9Z-octadecenoyl)-N-(acetyl)-sphing-4-enine [generic compartment 1]. Genes: PLA2G15
- N-(acetyl)-sphing-4-enine + 1-hexadecanoyl-2-(9Z-octadecenoyl)-sn-glycero-3-phosphocholine <=> 2-(9Z-octadecenoyl)-sn-glycero-3-phosphocholine + 1-hexadecanoyl-N-(acetyl)-sphing-4-enine [generic compartment 1]. Genes: PLA2G15
- N-(acetyl)-sphing-4-enine + 1-(9Z-octadecenoyl)-2-hexadecanoyl-sn-glycero-3-phosphocholine <=> 1-(9Z-octadecenoyl)-sn-glycero-3-phosphocholine + 1-hexadecanoyl-N-(acetyl)-sphing-4-enine [generic compartment 1]. Genes: PLA2G15
- N-(acetyl)-sphing-4-enine + 1-(9Z-octadecenoyl)-2-hexadecanoyl-sn-glycero-3-phosphocholine <=> 1-(9Z-octadecenoyl)-N-(acetyl)-sphing-4-enine + 2-hexadecanoyl-sn-glycero-3-phosphocholine [generic compartment 1]. Genes: PLA2G15
- N-(acetyl)-sphing-4-enine + 1-hexadecanoyl-2-(5Z,8Z,11Z,14Z-eicosatetraenoyl)-sn-glycero-3-phosphocholine <=> 1-hexadecanoyl-sn-glycero-3-phosphocholine + 1-(5Z,8Z,11Z,14Z)-eicosatetraenoyl-N-(acetyl)-sphing-4-enine [generic compartment 1]. Genes: PLA2G15
- N-(acetyl)-sphing-4-enine + 1-hexadecanoyl-2-(5Z,8Z,11Z,14Z-eicosatetraenoyl)-sn-glycero-3-phosphocholine <=> 2-(5Z,8Z,11Z,14Z)-eicosatetraenoyl-sn-glycero-3-phosphocholine + 1-hexadecanoyl-N-(acetyl)-sphing-4-enine [generic compartment 1]. Genes: PLA2G15
- 1-hexadecanoyl-sn-glycero-3-phosphocholine + (9Z)-octadecenoate + H(+) <=> 1-hexadecanoyl-2-(9Z-octadecenoyl)-sn-glycero-3-phosphocholine + H2O [generic compartment 1]. Genes: PLA2G15 or PLA2G1B or LOC507201
- hexadecanoate + 2-(9Z-octadecenoyl)-sn-glycero-3-phosphocholine + H(+) <=> 1-hexadecanoyl-2-(9Z-octadecenoyl)-sn-glycero-3-phosphocholine + H2O [generic compartment 1]. Genes: PLA2G15
- N-(acetyl)-sphing-4-enine + 1-(9Z)-octadecenoyl-2-octadecanoyl-sn-glycero-3-phosphocholine <=> 1-(9Z-octadecenoyl)-N-(acetyl)-sphing-4-enine + 2-octadecanoyl-sn-glycero-3-phosphocholine [generic compartment 1]. Genes: PLA2G15
- N-(acetyl)-sphing-4-enine + 1-octadecanoyl-2-(9Z-octadecenoyl)-sn-glycero-3-phosphocholine <=> 1-octadecanoyl-sn-glycero-3-phosphocholine + 1-(9Z-octadecenoyl)-N-(acetyl)-sphing-4-enine [generic compartment 1]. Genes: PLA2G15
- N-(acetyl)-sphing-4-enine + 1-octadecanoyl-2-(9Z-octadecenoyl)-sn-glycero-3-phosphocholine <=> 2-(9Z-octadecenoyl)-sn-glycero-3-phosphocholine + 1-octadecanoyl-N-(acetyl)-sphing-4-enine [generic compartment 1]. Genes: PLA2G15
- N-(acetyl)-sphing-4-enine + 1-(9Z)-octadecenoyl-2-octadecanoyl-sn-glycero-3-phosphocholine <=> 1-(9Z-octadecenoyl)-sn-glycero-3-phosphocholine + 1-octadecanoyl-N-(acetyl)-sphing-4-enine [generic compartment 1]. Genes: PLA2G15
- 1-hexadecanoyl-2-(9Z,12Z-octadecadienoyl)-sn-glycero-3-phosphocholine + N-(acetyl)-sphing-4-enine <=> 1-hexadecanoyl-sn-glycero-3-phosphocholine + 1-(9Z,12Z-octadecadienoyl)-N-acetylsphing-4-enine [generic compartment 1]. Genes: PLA2G15
- 1-hexadecanoyl-2-(9Z,12Z-octadecadienoyl)-sn-glycero-3-phosphocholine + N-(acetyl)-sphing-4-enine <=> 1-hexadecanoyl-N-(acetyl)-sphing-4-enine + 2-(9Z,12Z-octadecadienoyl)-sn-glycero-3-phosphocholine [generic compartment 1]. Genes: PLA2G15
- N-(acetyl)-sphing-4-enine + 1-hexadecanoyl-2-(4Z,7Z,10Z,13Z,16Z,19Z-docosahexaenoyl)-sn-glycero-3-phosphocholine <=> 1-hexadecanoyl-N-(acetyl)-sphing-4-enine + 2-(4Z,7Z,10Z,13Z,16Z,19Z-docosahexaenoyl)-sn-glycero-3-phosphocholine [generic compartment 1]. Genes: PLA2G15
- N-(acetyl)-sphing-4-enine + 1-hexadecanoyl-2-(4Z,7Z,10Z,13Z,16Z,19Z-docosahexaenoyl)-sn-glycero-3-phosphocholine <=> 1-hexadecanoyl-sn-glycero-3-phosphocholine + 1-(4Z,7Z,10Z,13Z,16Z,19Z-docosahexaenoyl)-N-(acetyl)-sphing-4-enine [generic compartment 1]. Genes: PLA2G15
- N-(acetyl)-sphing-4-enine + 1-hexadecanoyl-2-(9Z-octadecenoyl)-sn-glycero-3-phosphoethanolamine <=> 1-(9Z-octadecenoyl)-N-(acetyl)-sphing-4-enine + 1-hexadecanoyl-sn-glycero-3-phosphoethanolamine [generic compartment 1]. Genes: PLA2G15
- N-(acetyl)-sphing-4-enine + 1-hexadecanoyl-2-(9Z-octadecenoyl)-sn-glycero-3-phosphoethanolamine <=> 1-hexadecanoyl-N-(acetyl)-sphing-4-enine + 2-(9Z-octadecenoyl)-sn-glycero-3-phosphoethanolamine [generic compartment 1]. Genes: PLA2G15
- N-(acetyl)-sphing-4-enine + 1-hexadecanoyl-2-(9Z,12Z-octadecadienoyl)-sn-glycero-3-phosphoethanolamine <=> 1-hexadecanoyl-N-(acetyl)-sphing-4-enine + 2-(9Z,12Z)-octadecadienoyl-sn-glycero-3-phosphoethanolamine [generic compartment 1]. Genes: PLA2G15
- N-(acetyl)-sphing-4-enine + 1-hexadecanoyl-2-(9Z,12Z-octadecadienoyl)-sn-glycero-3-phosphoethanolamine <=> 1-(9Z,12Z-octadecadienoyl)-N-acetylsphing-4-enine + 1-hexadecanoyl-sn-glycero-3-phosphoethanolamine [generic compartment 1]. Genes: PLA2G15
- N-(acetyl)-sphing-4-enine + 1-hexadecanoyl-2-(5Z,8Z,11Z,14Z-eicosatetraenoyl)-sn-glycero-3-phosphoethanolamine <=> 1-(5Z,8Z,11Z,14Z)-eicosatetraenoyl-N-(acetyl)-sphing-4-enine + 1-hexadecanoyl-sn-glycero-3-phosphoethanolamine [generic compartment 1]. Genes: PLA2G15
- N-(acetyl)-sphing-4-enine + 1-hexadecanoyl-2-(5Z,8Z,11Z,14Z-eicosatetraenoyl)-sn-glycero-3-phosphoethanolamine <=> 1-hexadecanoyl-N-(acetyl)-sphing-4-enine + 2-(5Z,8Z,11Z,14Z)-eicosatetraenoyl-sn-glycero-3-phosphoethanolamine [generic compartment 1]. Genes: PLA2G15
- 1-(9Z-octadecenoyl)-sn-glycero-3-phosphocholine + H2O <=> H(+) + 1-(9Z-octadecenoyl)-sn-glycero-3-phosphate + choline [generic compartment 1]. Genes: ENPP2
- H(+) + ethanolamine + 1-(9Z-octadecenoyl)-sn-glycero-3-phosphate <=> 1-(9Z-octadecenoyl)-sn-glycero-3-phosphoethanolamine + H2O [generic compartment 1]. Genes: ENPP2
- H(+) + 1-(9Z-octadecenoyl)-sn-glycero-3-phosphate + L-serine <=> 1-(9Z-octadecenoyl)-sn-glycero-3-phospho-L-serine + H2O [generic compartment 1]. Genes: ENPP2
- 1-hexadecanoyl-sn-glycero-3-phosphocholine + H2O <=> H(+) + 1-hexadecanoyl-sn-glycero-3-phosphate + choline [generic compartment 1]. Genes: ENPP2
- 1-octadecanoyl-sn-glycero-3-phosphocholine + H2O <=> H(+) + 1-octadecanoyl-sn-glycero-3-phosphate + choline [generic compartment 1]. Genes: ENPP2
- 1-tetradecanoyl-sn-glycerol 3-phosphate + H(+) + choline <=> 1-tetradecanoyl-sn-glycero-3-phosphocholine + H2O [generic compartment 1]. Genes: ENPP2
- 1-dodecanoyl-sn-glycerol 3-phosphate + H(+) + choline <=> 1-dodecanoyl-sn-glycero-3-phosphocholine + H2O [generic compartment 1]. Genes: ENPP2
- a 1-acyl-sn-glycero-3-phosphate + L-serine <=> a 1-acyl-sn-glycero-3-phospho-L-serine + H2O [generic compartment 1]. Genes: ENPP2
- a 1-acyl-sn-glycero-3-phosphoethanolamine + H2O <=> a 1-acyl-sn-glycero-3-phosphate + ethanolamine [generic compartment 1]. Genes: ENPP2
- 2 Fe(II)-[cytochrome b5] + (11Z,14Z)-eicosadienoyl-CoA + O2 <=> 2 Fe(III)-[cytochrome b5] + (8Z,11Z,14Z)-eicosatrienoyl-CoA + 2 H2O [generic compartment 1]. Genes: FADS2
- 2 Fe(II)-[cytochrome b5] + (11Z,14Z,17Z)-eicosatrienoyl-CoA + O2 <=> 2 Fe(III)-[cytochrome b5] + (8Z,11Z,14Z,17Z)-eicosatetraenoyl-CoA + 2 H2O [generic compartment 1]. Genes: FADS2
- 3-oxo-(11Z)-octadecenoyl-CoA + CoA + CO2 <=> malonyl-CoA + (9Z)-hexadecenoyl-CoA + H(+) [generic compartment 1]. Genes: ELOVL5
- 3-oxo-(13Z)-eicosenoyl-CoA + CoA + CO2 <=> malonyl-CoA + H(+) + (11Z)-octadecenoyl-CoA [generic compartment 1]. Genes: ELOVL5
- reduced [NADPH--hemoprotein reductase] + dodecanoate + O2 <=> oxidized [NADPH--hemoprotein reductase] + 11-hydroxydodecanoate + H2O [generic compartment 1]. Genes: CYP2E1
- reduced [NADPH--hemoprotein reductase] + (5Z,8Z,11Z,14Z)-eicosatetraenoate + O2 <=> oxidized [NADPH--hemoprotein reductase] + 20-hydroxy-(5Z,8Z,11Z,14Z)-eicosatetraenoate + H2O [generic compartment 1]. Genes: CYP2U1
- reduced [NADPH--hemoprotein reductase] + (5Z,8Z,11Z,14Z)-eicosatetraenoate + O2 <=> oxidized [NADPH--hemoprotein reductase] + 19-hydroxy-(5Z,8Z,11Z,14Z)-eicosatetraenoate + H2O [generic compartment 1]. Genes: CYP2U1
- reduced [NADPH--hemoprotein reductase] + (5Z,8Z,11Z,14Z,17Z)-eicosapentaenoate + O2 <=> oxidized [NADPH--hemoprotein reductase] + 19-hydroxy-(5Z,8Z,11Z,14Z,17Z)-eicosapentaenoate + H2O [generic compartment 1]. Genes: CYP2E1
- NADH + 20-oxo-(5Z,8Z,11Z,14Z)-eicosatetraenoate + H(+) <=> NAD(+) + 20-hydroxy-(5Z,8Z,11Z,14Z)-eicosatetraenoate [generic compartment 1]. Genes: ADH5
- NADH + 2 H(+) + (5Z,8Z,11Z,14Z)-eicosatetraenedioate <=> NAD(+) + 20-oxo-(5Z,8Z,11Z,14Z)-eicosatetraenoate + H2O [generic compartment 1]. Genes: ADH5
- a 1-O-alkyl-sn-glycero-3-phosphocholine + H2O <=> a 1-O-alkyl-sn-glycero-3-phosphate + choline [generic compartment 1]. Genes: ENPP2
- (9Z)-octadecenoate + (9Z-octadecenoyl)-glycerol <=> 1,2-di-(9Z-octadecenoyl)-sn-glycerol + H2O [generic compartment 1]. Genes: LIPE
- 1,3-di-(9Z-octadecenoyl)-glycerol + H2O <=> (9Z)-octadecenoate + 1-(9Z-octadecenoyl)-glycerol + H(+) [generic compartment 1]. Genes: LIPE
- CoA + a 1,2-diacylglycerol <=> an acyl-CoA + a 1-acylglycerol [generic compartment 1]. Genes: MOGAT1
- (9Z)-octadecenoate + glycerol <=> (9Z-octadecenoyl)-glycerol + H2O [generic compartment 1]. Genes: PNLIPRP2
- hexadecanoate + H(+) + glycerol <=> 1-hexadecanoyl-sn-glycerol + H2O [generic compartment 1]. Genes: ABHD12
- hexadecanoate + H(+) + glycerol <=> 2-hexadecanoylglycerol + H2O [generic compartment 1]. Genes: ABHD12 or ABHD6 or ABHD16A
- 1,2,3-tri-(9Z-octadecenoyl)-glycerol + all-trans-retinol <=> all-trans-retinyl 9Z-octadecenoate + di-(9Z)-octadecenoylglycerol [generic compartment 1]. Genes: PNPLA2
- 1,2-dioctanoyl-sn-glycerol + H(+) + octanoate <=> 1,2,3-trioctanoylglycerol + H2O [generic compartment 1]. Genes: LIPF
- CoA + 1-(9Z-octadecenoyl)-2-(9Z-hexadecenoyl)-sn-glycero-3-phosphate <=> (9Z)-hexadecenoyl-CoA + 1-(9Z-octadecenoyl)-sn-glycero-3-phosphate [generic compartment 1]. Genes: AGPAT1
- hexadecanedioyl-CoA + O2 <=> (2E)-hexadecenedioyl-CoA + H2O2 [generic compartment 1]. Genes: ACOX1
- glutaryl-CoA + O2 <=> (2E)-glutaconyl-CoA + H2O2 [generic compartment 1]. Genes: ACOX1
- ADP + H(+) + 1-octadecanoyl-2-(5Z,8Z,11Z,14Z-eicosatetraenoyl)-sn-glycero-3-phosphate <=> ATP + 1-octadecanoyl-2-(5Z,8Z,11Z,14Z-eicosatetraenoyl)-sn-glycerol [generic compartment 1]. Genes: DGKA
- ADP + 1,2-di-(9Z-octadecenoyl)-sn-glycero-3-phosphate + H(+) <=> ATP + 1,2-di-(9Z-octadecenoyl)-sn-glycerol [generic compartment 1]. Genes: DGKA
- tetradecanedioyl-CoA + acetyl-CoA <=> CoA + 3-oxohexadecanedioyl-CoA [generic compartment 1]. Genes: SCP2
- ADP + H(+) + 1-O-hexadecyl-2-(5Z,8Z,11Z,14Z-eicosatetraenoyl)-sn-glycero-3-phosphate <=> ATP + 1-O-hexadecyl-2-(5Z,8Z,11Z,14Z-eicosatetraenoyl)-sn-glycerol [generic compartment 1]. Genes: DGKA
- ADP + H(+) + 1-O-hexadecyl-2-(9Z-octadecenoyl)-sn-glycero-3-phosphate <=> ATP + 1-O-hexadecyl-2-(9Z-octadecenoyl)-sn-glycerol [generic compartment 1]. Genes: DGKA
- (5Z,8Z,11Z,14Z)-eicosatetraenoate + H(+) + 1-hexadecanoyl-sn-glycero-3-phosphoethanolamine <=> 1-hexadecanoyl-2-(5Z,8Z,11Z,14Z-eicosatetraenoyl)-sn-glycero-3-phosphoethanolamine + H2O [generic compartment 1]. Genes: PLA2G3 or LOC507201
- hexadecanoate + H(+) + sn-glycerol 3-phosphocholine <=> 1-hexadecanoyl-sn-glycero-3-phosphocholine + H2O [generic compartment 1]. Genes: CEL or LIPC or LYPLA1 or PLA2G15 or PLA2G4A
- (5Z,8Z,11Z,14Z)-eicosatetraenoate + H(+) + 1-octadecanoyl-sn-glycero-3-phosphate <=> 1-octadecanoyl-2-(5Z,8Z,11Z,14Z-eicosatetraenoyl)-sn-glycero-3-phosphate + H2O [generic compartment 1]. Genes: PLA2G4A
- 1,2,3-tributanoylglycerol + H2O <=> dibutanoylglycerol + butanoate [generic compartment 1]. Genes: LIPC or LPL or PNLIPRP2
- H(+) + acetate + 1-O-hexadecyl-sn-glycero-3-phosphocholine <=> 1-O-hexadecyl-2-acetyl-sn-glycero-3-phosphocholine + H2O [generic compartment 1]. Genes: ABHD3 or PAFAH1B2 or PAFAH1B3 or PAFAH2 or PLA2G7
- 1-hexadecanoyl-sn-glycero-3-phosphocholine + 5-oxopentanoate + H(+) <=> 1-hexadecanoyl-2-(5-oxopentanoyl)-sn-glycero-3-phosphocholine + H2O [generic compartment 1]. Genes: ABHD3 or PLA2G7
- hexadecanoate + H(+) + 2-hexadecanoyl-sn-glycero-3-phosphocholine <=> 1,2-dihexadecanoyl-sn-glycero-3-phosphocholine + H2O [generic compartment 1]. Genes: PLA2G15
- (9Z)-octadecenoate + 2-(9Z-octadecenoyl)-sn-glycero-3-phospho-L-serine + H(+) <=> 1,2-di-(9Z)-octadecenoyl-sn-glycero-3-phospho-L-serine + H2O [generic compartment 1]. Genes: PLA1A
- (9Z)-octadecenoate + H(+) + sn-glycero-3-phospho-L-serine <=> 1-(9Z-octadecenoyl)-sn-glycero-3-phospho-L-serine + H2O [generic compartment 1]. Genes: LIPC or ABHD12 or PLA1A

Group: reactions without an EC number (part 1 of 5)
